# Terpenoid backbone biosynthesis - Chlorobium phaeobacteroides BS1
KEGG pathway cpb00900
Organism: Chlorobium phaeobacteroides BS1 (Prokaryotes > Bacteria > Chlorobiota > Chlorobium)
The steps and any description are KEGG's general ones. This genome's genes are matched to them by orthology.
Class: Metabolism > Metabolism of terpenoids and polyketides

[C5 isoprenoid biosynthesis, non-mevalonate pathway (module M00096, complete in this genome)]
1. D-Glyceraldehyde 3-phosphate + Pyruvate <=> 1-Deoxy-D-xylulose 5-phosphate. Pyruvate + D-Glyceraldehyde 3-phosphate <=> 1-Deoxy-D-xylulose 5-phosphate + CO2 (R05636, EC 2.2.1.7). Catalysed by 1-deoxy-D-xylulose-5-phosphate synthase: Cphamn1_1826.
2. 1-Deoxy-D-xylulose 5-phosphate => 2-C-Methyl-D-erythritol 4-phosphate. 2-C-Methyl-D-erythritol 4-phosphate + NADP+ <=> 1-Deoxy-D-xylulose 5-phosphate + NADPH + H+ (R05688, EC 1.1.1.267). Catalysed by 1-deoxy-D-xylulose-5-phosphate reductoisomerase: Cphamn1_0098.
3. 2-C-Methyl-D-erythritol 4-phosphate => 4-(Cytidine 5'-diphospho)-2-C-methyl-D-erythritol. 2-C-Methyl-D-erythritol 4-phosphate + CTP <=> 4-(Cytidine 5'-diphospho)-2-C-methyl-D-erythritol + Diphosphate (R05633, EC 2.7.7.60). Catalysed by 2-C-methyl-D-erythritol 4-phosphate cytidylyltransferase: Cphamn1_1025.
4. 4-(Cytidine 5'-diphospho)-2-C-methyl-D-erythritol => 2-Phospho-4-(cytidine 5'-diphospho)-2-C-methyl-D-erythritol. 4-(Cytidine 5'-diphospho)-2-C-methyl-D-erythritol + ATP <=> 2-Phospho-4-(cytidine 5'-diphospho)-2-C-methyl-D-erythritol + ADP (R05634, EC 2.7.1.148). Catalysed by 4-diphosphocytidyl-2-C-methyl-D-erythritol kinase: Cphamn1_0845.
5. 2-Phospho-4-(cytidine 5'-diphospho)-2-C-methyl-D-erythritol => 2-C-Methyl-D-erythritol 2,4-cyclodiphosphate. 2-Phospho-4-(cytidine 5'-diphospho)-2-C-methyl-D-erythritol <=> 2-C-Methyl-D-erythritol 2,4-cyclodiphosphate + CMP (R05637, EC 4.6.1.12). Catalysed by 2-C-methyl-D-erythritol 2,4-cyclodiphosphate synthase: Cphamn1_0610.
6. 2-C-Methyl-D-erythritol 2,4-cyclodiphosphate => 1-Hydroxy-2-methyl-2-butenyl 4-diphosphate. 2-C-Methyl-D-erythritol 2,4-cyclodiphosphate + 2 Reduced ferredoxin <=> 1-Hydroxy-2-methyl-2-butenyl 4-diphosphate + H2O + 2 Oxidized ferredoxin (R08689, EC 1.17.7.1). Catalysed by (E)-4-hydroxy-3-methylbut-2-enyl-diphosphate synthase: Cphamn1_0311. Alternatively: 1-Hydroxy-2-methyl-2-butenyl 4-diphosphate + H2O + Oxidized flavodoxin <=> 2-C-Methyl-D-erythritol 2,4-cyclodiphosphate + Reduced flavodoxin (R10859, EC 1.17.7.3). Catalysed by (E)-4-hydroxy-3-methylbut-2-enyl-diphosphate synthase: Cphamn1_0311.
7. 1-Hydroxy-2-methyl-2-butenyl 4-diphosphate => Isopentenyl diphosphate. 1-Hydroxy-2-methyl-2-butenyl 4-diphosphate + 2 Reduced ferredoxin + 2 H+ <=> Isopentenyl diphosphate + 2 Oxidized ferredoxin + H2O (R05884, EC 1.17.7.4). Catalysed by 4-hydroxy-3-methylbut-2-en-1-yl diphosphate reductase: Cphamn1_0456.
8. Isopentenyl diphosphate <=> Dimethylallyl diphosphate (R01123, EC 5.3.3.2). Catalysed by isopentenyl-diphosphate Delta-isomerase: Cphamn1_0417.

[C10-C20 isoprenoid biosynthesis, bacteria (module M00364, complete in this genome)]
1. Dimethylallyl diphosphate + Isopentenyl diphosphate => Geranyl diphosphate. Dimethylallyl diphosphate + Isopentenyl diphosphate <=> Diphosphate + Geranyl diphosphate (R01658, EC 2.5.1.1). Catalysed by geranylgeranyl diphosphate synthase, type II: Cphamn1_0416.
2. Geranyl diphosphate + Isopentenyl diphosphate => trans,trans-Farnesyl diphosphate. Geranyl diphosphate + Isopentenyl diphosphate <=> Diphosphate + trans,trans-Farnesyl diphosphate (R02003, EC 2.5.1.10). Catalysed by geranylgeranyl diphosphate synthase, type II: Cphamn1_0416.
3. trans,trans-Farnesyl diphosphate + Isopentenyl diphosphate => Geranylgeranyl diphosphate. trans,trans-Farnesyl diphosphate + Isopentenyl diphosphate <=> Diphosphate + Geranylgeranyl diphosphate (R02061, EC 2.5.1.29). Catalysed by geranylgeranyl diphosphate synthase, type II: Cphamn1_0416.

[Further reactions]
- 1-Hydroxy-2-methyl-2-butenyl 4-diphosphate => Dimethylallyl diphosphate. Dimethylallyl diphosphate + 2 Oxidized ferredoxin + H2O <=> 1-Hydroxy-2-methyl-2-butenyl 4-diphosphate + 2 Reduced ferredoxin + 2 H+ (R08210, EC 1.17.7.4). Catalysed by 4-hydroxy-3-methylbut-2-en-1-yl diphosphate reductase: Cphamn1_0456.
- trans,trans-Farnesyl diphosphate => di-trans,poly-cis-Undecaprenyl diphosphate. trans,trans-Farnesyl diphosphate + 8 Isopentenyl diphosphate <=> di-trans,poly-cis-Undecaprenyl diphosphate + 8 Diphosphate (R06447, EC 2.5.1.31). Catalysed by undecaprenyl diphosphate synthase: Cphamn1_0435.
- trans,trans-Farnesyl diphosphate => all-trans-Octaprenyl diphosphate. trans,trans-Farnesyl diphosphate + 5 Isopentenyl diphosphate <=> all-trans-Octaprenyl diphosphate + 5 Diphosphate (R09248, EC 2.5.1.90). Catalysed by octaprenyl-diphosphate synthase: Cphamn1_1454.
- S-Farnesyl protein => Protein C-terminal S-farnesyl-L-cysteine. S-Farnesyl protein + H2O <=> Protein C-terminal S-farnesyl-L-cysteine + Peptide (R09845, EC 3.4.24.84). Catalysed by STE24 endopeptidase: Cphamn1_1728.
- Geranylgeranyl diphosphate => Phytyl diphosphate. Geranylgeranyl diphosphate + 3 H+ + 3 NADPH <=> Phytyl diphosphate + 3 NADP+ (R02063, EC 1.3.1.83). Catalysed by geranylgeranyl diphosphate/geranylgeranyl-bacteriochlorophyllide a reductase: Cphamn1_0023.

[Modules complete in this genome]
- C10-C20 isoprenoid biosynthesis, bacteria (M00364)
- C5 isoprenoid biosynthesis, non-mevalonate pathway (M00096)
